Cellular respiration > tricarboxylic acid cycle > succinate dehydrogenase complex > components > component SDH7
Oryza sativa Japonica Group, MapMan bin assignment (MapMan store resource 541)

Identifier: 2.3.6.1.7
Parent bin: Cellular respiration > tricarboxylic acid cycle > succinate dehydrogenase complex > components

Genes assigned to this bin (1):
- LOC4346939 (succinate dehydrogenase subunit 7, mitochondrial-like)
